alpha-Linolenic acid metabolism - Luteibacter anthropi
KEGG pathway lanh00592
Organism: Luteibacter anthropi (Prokaryotes > Bacteria > other Gammaproteobacteria > Luteibacter)
Derived from the reference map by orthology, which does not show that the pathway is active here.
Class: Metabolism > Lipid metabolism

Reactions
  3-Oxo-OPC8-CoA => OPC6-CoA. OPC6-CoA + Acetyl-CoA <=> CoA + 3-Oxo-OPC8-CoA (R07891, EC 2.3.1.16). Catalysed by acetyl-CoA acyltransferase: KR767_17910.
  3-Oxo-OPC6-CoA => OPC4-CoA. OPC4-CoA + Acetyl-CoA <=> CoA + 3-Oxo-OPC6-CoA (R07895, EC 2.3.1.16). Catalysed by acetyl-CoA acyltransferase: KR767_17910.
  3-Oxo-OPC4-CoA => (+)-7-Isojasmonic acid CoA. (+)-7-Isojasmonic acid CoA + Acetyl-CoA <=> CoA + 3-Oxo-OPC4-CoA (R07899, EC 2.3.1.16). Catalysed by acetyl-CoA acyltransferase: KR767_17910.
  Phosphatidylcholine => (9Z,12Z,15Z)-Octadecatrienoic acid. Phosphatidylcholine + H2O <=> 1-Acyl-sn-glycero-3-phosphocholine + (9Z,12Z,15Z)-Octadecatrienoic acid (R07859, EC 3.1.1.4). Catalysed by phospholipase A1/A2: KR767_14595.
  Phosphatidylcholine => (9Z,12Z,15Z)-Octadecatrienoic acid. Phosphatidylcholine + H2O <=> 2-Acyl-sn-glycero-3-phosphocholine + (9Z,12Z,15Z)-Octadecatrienoic acid (R07860, EC 3.1.1.32). Catalysed by phospholipase A1/A2: KR767_14595.
